Brucella abortus 2308

Carbohydrate-active enzymes of this genome, by CAZy family (locus or protein name [GenBank protein]).
Taxonomy ID: 359391
Lineage: cellular organisms; Bacteria; Pseudomonadati; Pseudomonadota; Alphaproteobacteria; Hyphomicrobiales; Brucellaceae; Brucella/Ochrobactrum group; Brucella; Brucella melitensis group; Brucella abortus
Glycoside Hydrolases (GH) in 19 proteins; GlycosylTransferases (GT) in 25 proteins; Carbohydrate Esterases (CE) in 3 proteins; Carbohydrate-Binding Modules (CBM) in 1 proteins

GH3
  BAB1_0898 [CAJ10854.1]
GH23
  BAB1_0064 [CAJ10020.1]
  BAB1_1461 [CAJ11417.1]
  BAB1_1531 [CAJ11487.1]
GH25
  BAB1_1465 [CAJ11421.1]
GH26
  BAB2_0690 [CAJ12856.1]
GH73
  BAB1_0260 [CAJ10216.1]
GH102
  BAB1_2076 [CAJ12032.1]
GH103
  BAB1_0028 [CAJ09984.1]
  BAB1_1466 / BAB_RS22915 (MltB) [CAJ11422.1]
  BAB1_1836 [CAJ11792.1]
  BAB2_0069 [CAJ12235.1]
GH108
  BAB1_0875 [CAJ10831.1]
  BAB1_1002 (probable fragment) [CAJ10958.1]
GHnc
  BAB1_1227 [CAJ11183.1]
  BAB2_1100 [CAJ13266.1]
  BAB2_0068 [CAJ12234.1]
GT2
  BAB1_0326 [CAJ10282.1]
  BAB1_0953 [CAJ10909.1]
  BAB2_0105 [CAJ12271.1]
  BAB2_0133 [CAJ12299.1]
  BAB2_0693 [CAJ12859.1]
GT4
  BAB1_0553 [CAJ10509.1]
  BAB1_0563 [CAJ10519.1]
  BAB1_1000 [CAJ10956.1]
  BAB1_1522 [CAJ11478.1]
GT19
  BAB1_1171 (LpxB) [CAJ11127.1]
GT25
  BAB1_0351 [CAJ10307.1]
  BAB1_1620 [CAJ11576.1]
GT25+GT121
  BAB1_0639 [CAJ10595.1]
GT28
  BAB1_1450 (MurG) [CAJ11406.1]
GT30
  BAB2_0209 (KdtA) [CAJ12375.1]
GT51
  BAB1_0114 [CAJ10070.1]
  BAB1_0607 [CAJ10563.1]
  BAB1_0932 [CAJ10888.1]
  BAB1_1786 (MtgA) [CAJ11742.1]
GT83
  BAB2_0135 [CAJ12301.1]
GT84+GH189+GH94
  BAB1_0108 [CAJ10064.1]
GT119
  BAB1_1451 (FtsW) [CAJ11407.1]
GTnc
  BAB1_0999 [CAJ10955.1]
  BAB1_0417 [CAJ10373.1]
CE4
  BAB1_0375 [CAJ10331.1]
CE9
  BAB2_0324 [CAJ12490.1]
CE11
  BAB1_1443 (LpxC) [CAJ11399.1]
CBM50
  BAB1_0467 [CAJ10423.1]